GPS2: predicted functional interactions
Reactome functional interaction network. Organism: Homo sapiens.

GPS2 has a predicted functional interaction (classifier score) with FOXK1 (0.88), FOXK2 (0.88), HDAC5 (0.89), TBL1Y (0.92).